Organism: Petunia axillaris
Source: MapMan bin assignment (PLAZA 5.0)

Genes assigned to this bin (1):
- Peaxi162Scf00688g00358

MapMan bin: RNA processing > RNA 5'-end capping > CBP80-CBP20 mRNA Cap-Binding complex (CBC) > component CBP20
Identifier: 16.1.3.2
Parent bin: RNA processing > RNA 5'-end capping > CBP80-CBP20 mRNA Cap-Binding complex (CBC)
